EMBL GEMs Rhodoluna lacicola MWH Ta8: Cell Envelope Biosynthesis
Organism: Rhodoluna lacicola MWH Ta8
88 reactions and 28 genes.
The model file names no subsystems; reactions are grouped by the subsystem or pathway that their identifiers have in BiGG, VMH, KEGG or MetaCyc, so a group may be only a fragment of its pathway.

reaction | equation | compartment | EC | gene rule | PMID
3-oxoacyl-[acyl-carrier-protein] reductase (n-C4:0) | Acetoacetyl-ACP + H+ + Nicotinamide adenine dinucleotide phosphate - reduced <=> (3R)-3-Hydroxyacyl-[acyl-carrier protein] + Nicotinamide adenine dinucleotide phosphate | cytosol | 1.1.1.100 | WP_038502497.1 | -
3-hydroxyacyl-[acyl-carrier-protein] dehydratase (n-C4:0) | (3R)-3-Hydroxyacyl-[acyl-carrier protein] => But-2-enoyl-[acyl-carrier protein] + H2O | cytosol | 4.2.1.58 | - | -
Enoyl-[acyl-carrier-protein] reductase (NADH) (n-C4:0) | But-2-enoyl-[acyl-carrier protein] + H+ + Nicotinamide adenine dinucleotide - reduced => Butyryl-ACP (n-C4:0ACP) + Nicotinamide adenine dinucleotide | cytosol | 2.3.1.- | - | -
3-oxoacyl-[acyl-carrier-protein] synthase (n-C6:0) | Butyryl-ACP (n-C4:0ACP) + H+ + Malonyl-[acyl-carrier protein] => 3-Oxohexanoyl-[acyl-carrier protein] + Acyl carrier protein + CO2 | cytosol | 2.3.1.86 | WP_038502301.1 | -
3-oxoacyl-[acyl-carrier-protein] reductase (n-C6:0) | 3-Oxohexanoyl-[acyl-carrier protein] + H+ + Nicotinamide adenine dinucleotide phosphate - reduced <=> (R)-3-Hydroxyhexanoyl-[acyl-carrier protein] + Nicotinamide adenine dinucleotide phosphate | cytosol | 2.3.1.86 | WP_038502497.1 | -
3-hydroxyacyl-[acyl-carrier-protein] dehydratase (n-C6:0) | (R)-3-Hydroxyhexanoyl-[acyl-carrier protein] => H2O + Trans-Hex-2-enoyl-[acyl-carrier protein] | cytosol | 4.2.1.59 | - | -
Enoyl-[acyl-carrier-protein] reductase (NADH) (n-C6:0) | H+ + Nicotinamide adenine dinucleotide - reduced + Trans-Hex-2-enoyl-[acyl-carrier protein] => Hexanoyl-ACP (n-C6:0ACP) + Nicotinamide adenine dinucleotide | cytosol | 2.3.1.- | - | -
3-oxoacyl-[acyl-carrier-protein] synthase (n-C8:0) | H+ + Hexanoyl-ACP (n-C6:0ACP) + Malonyl-[acyl-carrier protein] => 3-Oxooctanoyl-[acyl-carrier protein] + Acyl carrier protein + CO2 | cytosol | 2.3.1.86 | WP_038502301.1 | -
3-oxoacyl-[acyl-carrier-protein] reductase (n-C8:0) | 3-Oxooctanoyl-[acyl-carrier protein] + H+ + Nicotinamide adenine dinucleotide phosphate - reduced <=> (R)-3-Hydroxyoctanoyl-[acyl-carrier protein] + Nicotinamide adenine dinucleotide phosphate | cytosol | 2.3.1.86 | WP_038502497.1 | -
3-hydroxyacyl-[acyl-carrier-protein] dehydratase (n-C8:0) | (R)-3-Hydroxyoctanoyl-[acyl-carrier protein] => H2O + Trans-Oct-2-enoyl-[acyl-carrier protein] | cytosol | 4.2.1.59 | - | -
Enoyl-[acyl-carrier-protein] reductase (NADPH) (n-C8:0) | H+ + Nicotinamide adenine dinucleotide phosphate - reduced + Trans-Oct-2-enoyl-[acyl-carrier protein] => Nicotinamide adenine dinucleotide phosphate + Octanoyl-ACP (n-C8:0ACP) | cytosol | 2.3.1.86 | - | -
3-oxoacyl-[acyl-carrier-protein] synthase (n-C10:0) | H+ + Malonyl-[acyl-carrier protein] + Octanoyl-ACP (n-C8:0ACP) => 3-Oxodecanoyl-[acyl-carrier protein] + Acyl carrier protein + CO2 | cytosol | 2.3.1.86 | WP_038502301.1 | -
3-oxoacyl-[acyl-carrier-protein] reductase (n-C10:0) | 3-Oxodecanoyl-[acyl-carrier protein] + H+ + Nicotinamide adenine dinucleotide phosphate - reduced <=> (R)-3-Hydroxydecanoyl-[acyl-carrier protein] + Nicotinamide adenine dinucleotide phosphate | cytosol | 2.3.1.86 | WP_038502497.1 | -
3-hydroxyacyl-[acyl-carrier-protein] dehydratase (n-C10:0) | (R)-3-Hydroxydecanoyl-[acyl-carrier protein] => H2O + Trans-Dec-2-enoyl-[acyl-carrier protein] | cytosol | 4.2.1.59 | - | -
Enoyl-[acyl-carrier-protein] reductase (NADPH) (n-C10:0) | H+ + Nicotinamide adenine dinucleotide phosphate - reduced + Trans-Dec-2-enoyl-[acyl-carrier protein] => Decanoyl-ACP (n-C10:0ACP) + Nicotinamide adenine dinucleotide phosphate | cytosol | 2.3.1.86 | - | -
3-oxoacyl-[acyl-carrier-protein] synthase (n-C12:0) | Decanoyl-ACP (n-C10:0ACP) + H+ + Malonyl-[acyl-carrier protein] => 3-Oxododecanoyl-[acyl-carrier protein] + Acyl carrier protein + CO2 | cytosol | 2.3.1.86 | WP_038502301.1 | -
3-oxoacyl-[acyl-carrier-protein] reductase (n-C12:0) | 3-Oxododecanoyl-[acyl-carrier protein] + H+ + Nicotinamide adenine dinucleotide phosphate - reduced <=> (R)-3-Hydroxydodecanoyl-[acyl-carrier protein] + Nicotinamide adenine dinucleotide phosphate | cytosol | 2.3.1.86 | WP_038502497.1 | -
3-hydroxyacyl-[acyl-carrier-protein] dehydratase (n-C12:0) | (R)-3-Hydroxydodecanoyl-[acyl-carrier protein] => H2O + Trans-Dodec-2-enoyl-[acyl-carrier protein] | cytosol | 4.2.1.59 | - | -
Enoyl-[acyl-carrier-protein] reductase (NADH) (n-C12:0) | H+ + Nicotinamide adenine dinucleotide - reduced + Trans-Dodec-2-enoyl-[acyl-carrier protein] => Dodecanoyl-ACP (n-C12:0ACP) + Nicotinamide adenine dinucleotide | cytosol | 2.3.1.- | - | -
3-oxoacyl-[acyl-carrier-protein] synthase (n-C14:0) | Dodecanoyl-ACP (n-C12:0ACP) + H+ + Malonyl-[acyl-carrier protein] => 3-Oxotetradecanoyl-[acyl-carrier protein] + Acyl carrier protein + CO2 | cytosol | 2.3.1.86 | WP_038502301.1 | -
3-oxoacyl-[acyl-carrier-protein] reductase (n-C14:0) | 3-Oxotetradecanoyl-[acyl-carrier protein] + H+ + Nicotinamide adenine dinucleotide phosphate - reduced <=> (R)-3-Hydroxytetradecanoyl-[acyl-carrier protein] + Nicotinamide adenine dinucleotide phosphate | cytosol | 2.3.1.86 | WP_038502497.1 | -
Acyl-[acyl-carrier-protein] synthetase (n-C14:0) | Acyl carrier protein + ATP + Tetradecanoate (n-C14:0) => AMP + Myristoyl-ACP (n-C14:0ACP) + Diphosphate | cytosol | 6.2.1.20 | - | -
3-oxoacyl-[acyl-carrier-protein] synthase (n-C16:0) | H+ + Malonyl-[acyl-carrier protein] + Myristoyl-ACP (n-C14:0ACP) => 3-Oxohexadecanoyl-[acyl-carrier protein] + Acyl carrier protein + CO2 | cytosol | 2.3.1.86 | WP_038502301.1 | -
3-oxoacyl-[acyl-carrier-protein] reductase (n-C16:0) | 3-Oxohexadecanoyl-[acyl-carrier protein] + H+ + Nicotinamide adenine dinucleotide phosphate - reduced <=> R-3-hydroxypalmitoyl-[acyl-carrier protein] + Nicotinamide adenine dinucleotide phosphate | cytosol | 2.3.1.86 | WP_038502497.1 | -
3-hydroxyacyl-[acyl-carrier-protein] dehydratase (n-C16:0) | R-3-hydroxypalmitoyl-[acyl-carrier protein] => H2O + Trans-Hexadec-2-enoyl-[acyl-carrier protein] | cytosol | 4.2.1.59 | - | -
Enoyl-[acyl-carrier-protein] reductase (NADPH) (n-C16:0) | H+ + Nicotinamide adenine dinucleotide phosphate - reduced + Trans-Hexadec-2-enoyl-[acyl-carrier protein] => Nicotinamide adenine dinucleotide phosphate + Palmitoyl-ACP (n-C16:0ACP) | cytosol | 1.3.1.10 | - | -
3-oxoacyl-[acyl-carrier-protein] synthase (n-C18:0) | H+ + Malonyl-[acyl-carrier protein] + Palmitoyl-ACP (n-C16:0ACP) => 3-Oxooctadecanoyl-[acyl-carrier protein] + Acyl carrier protein + CO2 | cytosol | 2.3.1.41 | WP_038502301.1 | -
3-oxoacyl-[acyl-carrier-protein] reductase (n-C18:0) | 3-Oxooctadecanoyl-[acyl-carrier protein] + H+ + Nicotinamide adenine dinucleotide phosphate - reduced <=> (R)-3-Hydroxyoctadecanoyl-[acyl-carrier protein] + Nicotinamide adenine dinucleotide phosphate | cytosol | 1.1.1.100 | WP_038502497.1 | -
3-hydroxyacyl-[acyl-carrier-protein] dehydratase (n-C18:0) | (R)-3-Hydroxyoctadecanoyl-[acyl-carrier protein] => H2O + Trans-octadec-2-enoyl-[acyl-carrier protein] | cytosol | 4.2.1.61 | - | -
Enoyl-[acyl-carrier-protein] reductase (NADPH) (n-C18:0) | H+ + Nicotinamide adenine dinucleotide phosphate - reduced + Trans-octadec-2-enoyl-[acyl-carrier protein] => Nicotinamide adenine dinucleotide phosphate + Octadecanoyl-ACP (n-C18:0ACP) | cytosol | 1.3.1.10 | - | -
Acyl-[acyl-carrier-protein] synthetase  (n-C16:0) | Acyl carrier protein + ATP + Hexadecanoate (n-C16:0) => AMP + Palmitoyl-ACP (n-C16:0ACP) + Diphosphate | cytosol | 6.2.1.20 | - | -
Acyl-[acyl-carrier-protein] synthetase  (n-C16:1) | Acyl carrier protein + ATP + Hexadecenoate (n-C16:1) => AMP + Cis-hexadec-9-enoyl-[acyl-carrier protein] (n-C16:1) + Diphosphate | cytosol | - | - | -
3-oxoacyl-[acyl-carrier-protein] synthase (n-C18:1) | H+ + Cis-hexadec-9-enoyl-[acyl-carrier protein] (n-C16:1) + Malonyl-[acyl-carrier protein] => 3-oxo-cis-vacc-11-enoyl-[acyl-carrier protein] + Acyl carrier protein + CO2 | cytosol | 2.3.1.179 | WP_038502301.1 | -
3-oxoacyl-[acyl-carrier-protein] reductase (n-C18:1) | 3-oxo-cis-vacc-11-enoyl-[acyl-carrier protein] + H+ + Nicotinamide adenine dinucleotide phosphate - reduced => (R)-3-hydroxy-cis-vacc-11-enoyl-[acyl-carrier protein] + Nicotinamide adenine dinucleotide phosphate | cytosol | 1.1.1.100 | WP_038502497.1 | -
3-hydroxyacyl-[acyl-carrier-protein] dehydratase (n-C18:1) | (R)-3-hydroxy-cis-vacc-11-enoyl-[acyl-carrier protein] => H2O + Trans-3-cis-11-vacceoyl-[acyl-carrier protein] | cytosol | 4.2.1.61 | - | -
Enoyl-[acyl-carrier-protein] reductase (NADH) (n-C18:1) | H+ + Nicotinamide adenine dinucleotide - reduced + Trans-3-cis-11-vacceoyl-[acyl-carrier protein] => Nicotinamide adenine dinucleotide + Cis-octadec-11-enoyl-[acyl-carrier protein] (n-C18:1) | cytosol | 1.3.1.9 | - | -
Acyl-[acyl-carrier-protein] synthetase  (n-C18:1) | Acyl carrier protein + ATP + Octadecenoate (n-C18:1) => AMP + Cis-octadec-11-enoyl-[acyl-carrier protein] (n-C18:1) + Diphosphate | cytosol | - | - | -
Acyl-[acyl-carrier-protein] synthetase  (n-C18:0) | Acyl carrier protein + ATP + Octadecanoate (n-C18:0) => AMP + Octadecanoyl-ACP (n-C18:0ACP) + Diphosphate | cytosol | 6.2.1.20 | - | -
Acyl-[acyl-carrier-protein] synthetase  (n-C10:0) | Acyl carrier protein + ATP + Decanoate (n-C10:0) => AMP + Decanoyl-ACP (n-C10:0ACP) + Diphosphate | cytosol | 6.2.1.20 | - | -
Acyl-[acyl-carrier-protein] synthetase  (n-C8:0) | Acyl carrier protein + ATP + Octanoate (n-C8:0) => AMP + Octanoyl-ACP (n-C8:0ACP) + Diphosphate | cytosol | 6.2.1. | - | -
D-alanine-D-alanine ligase (reversible) | 2 D-Alanine + ATP <=> ADP + D-Alanyl-D-alanine + H+ + Phosphate | cytosol | 6.3.2.4 | WP_038502915.1 or WP_038503453.1 | -
UDP-N-acetylmuramoyl-L-alanyl-D-glutamyl-meso-2,6-diaminopimeloyl-D-alanyl-D-alanine synthetase | D-Alanyl-D-alanine + ATP + UDP-N-acetylmuramoyl-L-alanyl-D-gamma-glutamyl-meso-2,6-diaminopimelate => ADP + H+ + Phosphate + UDP-N-acetylmuramoyl-L-alanyl-D-glutamyl-meso-2,6-diaminopimeloyl-D-alanyl-D-alanine | cytosol | 6.3.2.10 | WP_038502587.1 | -
Phospho-N-acetylmuramoyl-pentapeptide-transferase (meso-2,6-diaminopimelate) | Undecaprenyl phosphate + UDP-N-acetylmuramoyl-L-alanyl-D-glutamyl-meso-2,6-diaminopimeloyl-D-alanyl-D-alanine => Undecaprenyl-diphospho-N-acetylmuramoyl-L-alanyl-D-glutamyl-meso-2,6-diaminopimeloyl-D-alanyl-D-alanine + UMP | cytosol | 2.7.8.13 | WP_038502585.1 | -
UDP-N-acetylglucosamine-N-acetylmuramyl-(pentapeptide)pyrophosphoryl-undecaprenol N-acetylglucosamine transferase | UDP-N-acetyl-D-glucosamine + Undecaprenyl-diphospho-N-acetylmuramoyl-L-alanyl-D-glutamyl-meso-2,6-diaminopimeloyl-D-alanyl-D-alanine => H+ + Undecaprenyl-diphospho-N-acetylmuramoyl-(N-acetylglucosamine)-L-ala-D-glu-meso-2,6-diaminopimeloyl-D-ala-D-ala + UDP | cytosol | 2.4.1.227 | WP_038502579.1 | -
Ethanolamine ammonia-lyase | Ethanolamine => Acetaldehyde + Ammonium | cytosol | 4.3.1.7 | - | -
Fatty-acid-CoA thioesterase (decanoate) | Decanoyl-CoA (n-C10:0CoA) + H2O => Coenzyme A + Decanoate (n-C10:0) + H+ | cytosol | 3.1.2.2 | WP_038503828.1 | -
Fatty-acid-CoA thioesterase (hexadecanoate) | H2O + Palmitoyl-CoA (n-C16:0CoA) => Coenzyme A + H+ + Hexadecanoate (n-C16:0) | cytosol | 3.1.2.22 | WP_038503828.1 | -
Fatty-acid-CoA thioesterase (hexanoate) | H2O + Hexanoyl-CoA (n-C6:0CoA) => Coenzyme A + H+ + Hexanoate (n-C6:0) | cytosol | - | WP_038503828.1 | -
Fatty-acid-CoA thioesterase (octanoate) | H2O + Octanoyl-CoA (n-C8:0CoA) => Coenzyme A + H+ + Octanoate (n-C8:0) | cytosol | - | WP_038503828.1 | -
Fatty-acid-CoA ligase (dodecanoate transport via vectoral Co-A coupling) | ATP [cytosol] + Coenzyme A [cytosol] + Dodecanoate (n-C12:0) [periplasm] + H+ [periplasm] => AMP [cytosol] + Dodecanoyl-CoA (n-C12:0CoA) [cytosol] + H+ [cytosol] + Diphosphate [cytosol] | several | - | - | -
Fatty-acid-CoA thioesterase (dodecanoate) | Dodecanoyl-CoA (n-C12:0CoA) + H2O => Coenzyme A + Dodecanoate (n-C12:0) + H+ | cytosol | 3.1.2.2 | WP_038503828.1 | -
Fatty-acid-CoA ligase (tetradecanoate transport via vectoral Co-A coupling) | ATP [cytosol] + Coenzyme A [cytosol] + H+ [periplasm] + Tetradecanoate (n-C14:0) [periplasm] => AMP [cytosol] + H+ [cytosol] + Diphosphate [cytosol] + Tetradecanoyl-CoA (n-C14:0CoA) [cytosol] | several | - | - | -
Fatty-acid-CoA thioesterase (tetradecanoate) | H2O + Tetradecanoyl-CoA (n-C14:0CoA) => Coenzyme A + H+ + Tetradecanoate (n-C14:0) | cytosol | 3.1.2.2 | WP_038503828.1 | -
Fatty-acid-CoA ligase (tetradecenoate transport via vectoral Co-A coupling) | ATP [cytosol] + Coenzyme A [cytosol] + H+ [periplasm] + Tetradecenoate (n-C14:1) [periplasm] => AMP [cytosol] + H+ [cytosol] + Diphosphate [cytosol] + Tetradecenoyl-CoA (n-C14:1CoA) [cytosol] | several | - | - | -
Fatty-acid-CoA thioesterase (tetradecenoate) | H2O + Tetradecenoyl-CoA (n-C14:1CoA) => Coenzyme A + H+ + Tetradecenoate (n-C14:1) | cytosol | - | WP_038503828.1 | -
Fatty-acid-CoA ligase (hexadecenoate transport via vectoral Co-A coupling) | ATP [cytosol] + Coenzyme A [cytosol] + H+ [periplasm] + Hexadecenoate (n-C16:1) [periplasm] => AMP [cytosol] + H+ [cytosol] + Hexadecenoyl-CoA (n-C16:1CoA) [cytosol] + Diphosphate [cytosol] | several | - | - | -
Fatty-acid-CoA thioesterase (hexadecenoate) | H2O + Hexadecenoyl-CoA (n-C16:1CoA) => Coenzyme A + H+ + Hexadecenoate (n-C16:1) | cytosol | - | WP_038503828.1 | -
Fatty-acid-CoA ligase (octadecanoate transport via vectoral Co-A coupling) | ATP [cytosol] + Coenzyme A [cytosol] + H+ [periplasm] + Octadecanoate (n-C18:0) [periplasm] => AMP [cytosol] + H+ [cytosol] + Diphosphate [cytosol] + Stearoyl-CoA (n-C18:0CoA) [cytosol] | several | - | - | -
Fatty-acid-CoA thioesterase (octadecanoate) | H2O + Stearoyl-CoA (n-C18:0CoA) => Coenzyme A + H+ + Octadecanoate (n-C18:0) | cytosol | 3.1.2.2 | WP_038503828.1 | -
Fatty-acid-CoA ligase (octadecenoate transport via vectoral Co-A coupling) | ATP [cytosol] + Coenzyme A [cytosol] + H+ [periplasm] + Octadecenoate (n-C18:1) [periplasm] => AMP [cytosol] + H+ [cytosol] + Octadecenoyl-CoA (n-C18:1CoA) [cytosol] + Diphosphate [cytosol] | several | - | - | -
Fatty-acid-CoA thioesterase (octadecenoate) | H2O + Octadecenoyl-CoA (n-C18:1CoA) => Coenzyme A + H+ + Octadecenoate (n-C18:1) | cytosol | - | WP_038503828.1 | -
Glucosamine-1-phosphate N-acetyltransferase | Acetyl-CoA + D-Glucosamine 1-phosphate => N-Acetyl-D-glucosamine 1-phosphate + Coenzyme A + H+ | cytosol | 2.3.1.157 | WP_038503251.1 or WP_038504048.1 | -
UDP-N-acetylglucosamine diphosphorylase | N-Acetyl-D-glucosamine 1-phosphate + H+ + UTP => Diphosphate + UDP-N-acetyl-D-glucosamine | cytosol | 2.7.7.23 | WP_038503251.1 or WP_038504048.1 | -
UDP-N-acetylglucosamine 1-carboxyvinyltransferase | Phosphoenolpyruvate + UDP-N-acetyl-D-glucosamine => Phosphate + UDP-N-acetyl-3-O-(1-carboxyvinyl)-D-glucosamine | cytosol | 2.5.1.7 | WP_038502919.1 | -
UDP-N-acetylenolpyruvoylglucosamine reductase | H+ + Nicotinamide adenine dinucleotide phosphate - reduced + UDP-N-acetyl-3-O-(1-carboxyvinyl)-D-glucosamine => Nicotinamide adenine dinucleotide phosphate + UDP-N-acetylmuramate | cytosol | 1.3.1.98 | WP_038501796.1 | -
UDP-N-acetylmuramoyl-L-alanine synthetase | L-Alanine + ATP + UDP-N-acetylmuramate => ADP + H+ + Phosphate + UDP-N-acetylmuramoyl-L-alanine | cytosol | 6.3.2.8 | WP_038502576.1 | -
UDP-N-acetylmuramoyl-L-alanyl-D-glutamate synthetase | ATP + D-Glutamate + UDP-N-acetylmuramoyl-L-alanine => ADP + H+ + Phosphate + UDP-N-acetylmuramoyl-L-alanyl-D-glutamate | cytosol | 6.3.2.9 | WP_038502582.1 | -
UDP-N-acetylmuramoyl-L-alanyl-D-glutamyl-meso-2,6-diaminopimelate synthetase | Meso-2,6-Diaminoheptanedioate + ATP + UDP-N-acetylmuramoyl-L-alanyl-D-glutamate => ADP + H+ + Phosphate + UDP-N-acetylmuramoyl-L-alanyl-D-gamma-glutamyl-meso-2,6-diaminopimelate | cytosol | 6.3.2.13 | WP_038502344.1 or WP_038502589.1 | -
Alpha-D-glucose cytidylyltransferase | CTP + D-Glucose 1-phosphate + H+ <=> Diphosphate + CDP-glucose | cytosol | 2.7.7.33 | - | -
CDP glucose 4 6 dehydratase | CDP-glucose => H2O + CDP-4-dehydro-6-deoxy-D-glucose | cytosol | 4.2.1.45 | - | -
CDP 4 dehydro 6 deoxyglucose reductase | H+ + Nicotinamide adenine dinucleotide - reduced + CDP-4-dehydro-6-deoxy-D-glucose => H2O + Nicotinamide adenine dinucleotide + CDP-4-dehydro-3-6-dideoxy-D-glucose | cytosol | - | - | -
CDP abequose synthase | H+ + Nicotinamide adenine dinucleotide - reduced + CDP-4-dehydro-3-6-dideoxy-D-glucose => Nicotinamide adenine dinucleotide + CDP-abequose | cytosol | - | - | -
Abequosyl transferase | CDP-abequose + Undecaprenyl diphosphate galactose-rhamnose-mannose => CDP + H+ + Undecaprenyl diphosphate galactose-rhamnose-mannose-abequose | cytosol | - | - | -
O-antigen Acetyl-Transferase | Acetyl-CoA + Undecaprenyl diphosphate galactose-rhamnose-mannose-abequose => Coenzyme A + Undecaprenyl diphosphate galactose-rhamnose-mannose-abequose-acetyl | cytosol | - | - | -
Glucose-1-phosphate thymidylyltransferase | DTTP + D-Glucose 1-phosphate + H+ => DTDPglucose + Diphosphate | cytosol | 2.7.7.24 | WP_038501487.1 | -
DTDPglucose 4,6-dehydratase | DTDPglucose => DTDP-4-dehydro-6-deoxy-D-glucose + H2O | cytosol | 4.2.1.46 | WP_038501481.1 or WP_051636117.1 | -
DTDP-4-dehydrorhamnose 3,5-epimerase | DTDP-4-dehydro-6-deoxy-D-glucose => DTDP-4-dehydro-6-deoxy-L-mannose | cytosol | 5.1.3.13 | WP_038501483.1 | -
DTDP-4-dehydrorhamnose reductase | DTDP-4-dehydro-6-deoxy-L-mannose + H+ + Nicotinamide adenine dinucleotide phosphate - reduced => DTDP-L-rhamnose + Nicotinamide adenine dinucleotide phosphate | cytosol | 1.1.1.133 | WP_038501485.1 | -
Rhamnosyl transferase | DTDP-L-rhamnose + Undecaprenyl diphosphate galactose => DTDP + H+ + Undecaprenyl diphosphate galactose-rhamnose | cytosol | - | - | -
Mannosyl transferase | GDP-D-mannose + Undecaprenyl diphosphate galactose-rhamnose => GDP + H+ + Undecaprenyl diphosphate galactose-rhamnose-mannose | cytosol | - | - | -
UTP-glucose-1-phosphate uridylyltransferase (irreversible) | D-Glucose 1-phosphate + H+ + UTP => Diphosphate + UDPglucose | cytosol | 2.7.7.9 | WP_038503273.1 | -
Glutamine-fructose-6-phosphate transaminase | D-Fructose 6-phosphate + L-Glutamine => D-Glucosamine 6-phosphate + L-Glutamate | cytosol | 2.6.1.16 | WP_038503138.1 | -
Phosphoglucosamine mutase | D-Glucosamine 1-phosphate <=> D-Glucosamine 6-phosphate | cytosol | 5.4.2.10 | WP_038501557.1 | -
Glutamate racemase | D-Glutamate <=> L-Glutamate | cytosol | 5.1.1.3 | WP_051636195.1 | -
Mannose-1-phosphate guanylyltransferase (GDP) | GDP + H+ + D-Mannose 1-phosphate => GDP-D-mannose + Phosphate | cytosol | 2.7.7.22 | WP_038503081.1 | -
Myo-inositol 1-phosphatase | H2O + 1D-myo-Inositol 1-phosphate => Myo-Inositol + Phosphate | cytosol | 3.1.3.25 | WP_038502753.1 | -
Undecaprenyl-diphosphatase | H2O + Undecaprenyl diphosphate => H+ + Phosphate + Undecaprenyl phosphate | cytosol | - | WP_038502510.1 | -
Undecaprenol-phosphate galactosephosphotransferase | 2 H+ + Undecaprenyl phosphate + UDPgalactose => UMP + Undecaprenyl diphosphate galactose | cytosol | - | - | -